XMP biosynthesis via de novo pathway in Mesorhizobium prunaredense

Class: Purine metabolism. Proteins placed by automatic annotation (unreviewed entries).

Sub-pathway: XMP from IMP
Step 1 of 1: IMP dehydrogenase (EC 1.1.1.205). Genes: guaB (BQ8794_10292, A0A1R3UZ55)
  IMP + NAD(+) + H2O = XMP + NADH + H(+) [RHEA:11708]
